EMBL GEMs Mycobacterium tusciae DSM 44153: Transport, Outer Membrane
Organism: Mycobacterium tusciae DSM 44153
6 reactions and 1 gene.
The model file names no subsystems; reactions are grouped by the subsystem or pathway that their identifiers have in BiGG, VMH, KEGG or MetaCyc, so a group may be only a fragment of its pathway.

1. 3-methylbutanoic acid transport via diffusion (extracellular to periplasm) (3MBtex)
   3-Methylbutanoic acid [extracellular space] ⇌ 3-Methylbutanoic acid [periplasm]

2. 3OXOADPt LPAREN ex RPAREN (3OXOADPt_ex)
   3-Oxoadipate [extracellular space] ⇌ 3-Oxoadipate [periplasm]

3. 4-hydroxyphenylacetate transport via diffusion (extracellular to periplasm) (HPAtex)
   4-Hydroxyphenylacetate [extracellular space] ⇌ 4-Hydroxyphenylacetate [periplasm]
   Genes: WP_083129271.1

4. Protoheme transport irreversible out via diffusion (periplasm to extracellular) (PHEMEtiex)
   Protoheme [periplasm] → Protoheme [extracellular space]

5. Tetradecenoate transport via facilitated irreversible diffusion (extracellular to periplasm) (TTDCEAtexi)
   Tetradecenoate (n-C14:1) [extracellular space] → Tetradecenoate (n-C14:1) [periplasm]

6. Vanillate transport via diffusion  extracellular to periplasm (VANLTtex)
   Vanillate [extracellular space] ⇌ Vanillate [periplasm]